Biotin biosynthesis in Campylobacter devanensis

Class: Cofactor biosynthesis. Proteins placed by automatic annotation (unreviewed entries).

Sub-pathway: 7,8-diaminononanoate from 8-amino-7-oxononanoate (SAM route)
Step 1 of 1: adenosylmethionine--8-amino-7-oxononanoate transaminase (EC 2.6.1.62). Genes: bioA (CIGN_1395, A0A1X9STW8)
  (8S)-8-amino-7-oxononanoate + S-adenosyl-L-methionine = S-adenosyl-4-methylsulfanyl-2-oxobutanoate + (7R,8S)-7,8-diammoniononanoate [RHEA:16861]

Sub-pathway: biotin from 7,8-diaminononanoate
Step 1 of 2: dethiobiotin synthase (EC 6.3.3.3). Genes: bioD (CIGN_1394, A0A1X9STQ0)
  (7R,8S)-7,8-diammoniononanoate + CO2 + ATP = (4R,5S)-dethiobiotin + ADP + phosphate + 3 H(+) [RHEA:15805]
  (7R,8S)-8-amino-7-(carboxyamino)nonanoate + ATP = (4R,5S)-dethiobiotin + ADP + phosphate + H(+) [RHEA:63684]
Step 2 of 2: biotin synthase (EC 2.8.1.6). Genes: bioB (CIGN_1451, A0A1X9STX7)
  (4R,5S)-dethiobiotin + (sulfur carrier)-SH + 2 reduced [2Fe-2S]-[ferredoxin] + 2 S-adenosyl-L-methionine = (sulfur carrier)-H + biotin + 2 5'-deoxyadenosine + 2 L-methionine + 2 oxidized [2Fe-2S]-[ferredoxin] [RHEA:22060]
